A KEGG organism pathway
Organism: Schlesneria sp. DSM 10557 (Prokaryotes > Bacteria > Planctomycetota > Schlesneria)
Projected from a reference pathway through KEGG orthologs, so not all of it need apply to this organism.
Only part of this genome's gene assignments is listed here.

[Genes]
QJS52_08435: MraY family glycosyltransferase [K02851; EC 2.7.8.33, 2.7.8.35]
QJS52_09820: SGNH/GDSL hydrolase family protein [K19294]
QJS52_02840: UDP-N-acetylglucosamine--LPS N-acetylglucosamine transferase [K25903]
QJS52_02845: glycosyltransferase [K25904]

Name of this pathway: Exopolysaccharide biosynthesis - Schlesneria sp. DSM 10557
KEGG pathway schl00543
Class: Metabolism > Glycan biosynthesis and metabolism
